Aminoacyl-tRNA biosynthesis - Aster yellows witches'-broom phytoplasma AYWB
KEGG pathway ayw00970
Organism: Aster yellows witches'-broom phytoplasma AYWB (Prokaryotes > Bacteria > Mycoplasmatota > Phytoplasma)
Derived from the reference map by orthology, which does not show that the pathway is active here.
Class: Genetic Information Processing > Translation

Reactions
L-Tyrosine => L-Tyrosyl-tRNA(Tyr). ATP + L-Tyrosine + tRNA(Tyr) <=> AMP + Diphosphate + L-Tyrosyl-tRNA(Tyr) (R02918, EC 6.1.1.1). Catalysed by tyrosyl-tRNA synthetase: tyrS (AYWB_309).
L-Alanine => L-Alanyl-tRNA. ATP + L-Alanine + tRNA(Ala) <=> AMP + Diphosphate + L-Alanyl-tRNA (R03038, EC 6.1.1.7). Catalysed by alanyl-tRNA synthetase: alaS (AYWB_416).
L-Arginine => L-Arginyl-tRNA(Arg). ATP + L-Arginine + tRNA(Arg) <=> AMP + Diphosphate + L-Arginyl-tRNA(Arg) (R03646, EC 6.1.1.19). Catalysed by arginyl-tRNA synthetase: argS (AYWB_316).
L-Asparagine => L-Asparaginyl-tRNA(Asn). ATP + L-Asparagine + tRNA(Asn) <=> AMP + Diphosphate + L-Asparaginyl-tRNA(Asn) (R03648, EC 6.1.1.22). Catalysed by asparaginyl-tRNA synthetase: asnS (AYWB_671).
L-Cysteine => L-Cysteinyl-tRNA(Cys). ATP + L-Cysteine + tRNA(Cys) <=> AMP + Diphosphate + L-Cysteinyl-tRNA(Cys) (R03650, EC 6.1.1.16). Catalysed by cysteinyl-tRNA synthetase: cysS (AYWB_579).
L-Glutamate => L-Glutamyl-tRNA(Gln). ATP + L-Glutamate + tRNA(Gln) <=> AMP + Diphosphate + L-Glutamyl-tRNA(Gln) (R03651, EC 6.1.1.24). Catalysed by nondiscriminating glutamyl-tRNA synthetase: glnS (AYWB_580).
L-Glutamine => Glutaminyl-tRNA. ATP + L-Glutamine + tRNA(Gln) <=> AMP + Diphosphate + Glutaminyl-tRNA (R03652, EC 6.1.1.18). Catalysed by glutaminyl-tRNA synthetase: glnS, glnS (AYWB_116).
Glycine => Glycyl-tRNA(Gly). ATP + Glycine + tRNA(Gly) <=> AMP + Diphosphate + Glycyl-tRNA(Gly) (R03654, EC 6.1.1.14). Catalysed by glycyl-tRNA synthetase: grs1 (AYWB_109).
L-Histidine => L-Histidyl-tRNA(His). ATP + L-Histidine + tRNA(His) <=> AMP + Diphosphate + L-Histidyl-tRNA(His) (R03655, EC 6.1.1.21). Catalysed by histidyl-tRNA synthetase: hisS (AYWB_594).
L-Isoleucine => L-Isoleucyl-tRNA(Ile). ATP + L-Isoleucine + tRNA(Ile) <=> AMP + Diphosphate + L-Isoleucyl-tRNA(Ile) (R03656, EC 6.1.1.5). Catalysed by isoleucyl-tRNA synthetase: ileS (AYWB_535).
L-Leucine => L-Leucyl-tRNA. ATP + L-Leucine + tRNA(Leu) <=> AMP + Diphosphate + L-Leucyl-tRNA (R03657, EC 6.1.1.4). Catalysed by leucyl-tRNA synthetase: leuS (AYWB_656).
L-Lysine => L-Lysyl-tRNA. ATP + L-Lysine + tRNA(Lys) <=> AMP + Diphosphate + L-Lysyl-tRNA (R03658, EC 6.1.1.6). Catalysed by lysyl-tRNA synthetase, class II: lysU (AYWB_128).
L-Methionine => L-Methionyl-tRNA. ATP + L-Methionine + tRNA(Met) <=> AMP + Diphosphate + L-Methionyl-tRNA (R03659, EC 6.1.1.10). Catalysed by methionyl-tRNA synthetase: metG (AYWB_489).
L-Phenylalanine => L-Phenylalanyl-tRNA(Phe). ATP + L-Phenylalanine + tRNA(Phe) <=> AMP + Diphosphate + L-Phenylalanyl-tRNA(Phe) (R03660, EC 6.1.1.20). Catalysed by phenylalanyl-tRNA synthetase alpha chain: pheS (AYWB_133); phenylalanyl-tRNA synthetase beta chain: pheT (AYWB_134).
L-Proline => L-Prolyl-tRNA(Pro). ATP + L-Proline + tRNA(Pro) <=> AMP + Diphosphate + L-Prolyl-tRNA(Pro) (R03661, EC 6.1.1.15). Catalysed by prolyl-tRNA synthetase: proS (AYWB_475).
L-Serine => L-Seryl-tRNA(Ser). ATP + L-Serine + tRNA(Ser) <=> AMP + Diphosphate + L-Seryl-tRNA(Ser) (R03662, EC 6.1.1.11). Catalysed by seryl-tRNA synthetase: serS (AYWB_632).
L-Threonine => L-Threonyl-tRNA(Thr). ATP + L-Threonine + tRNA(Thr) <=> AMP + Diphosphate + L-Threonyl-tRNA(Thr) (R03663, EC 6.1.1.3). Catalysed by threonyl-tRNA synthetase: thrS (AYWB_663).
L-Tryptophan => L-Tryptophanyl-tRNA(Trp). ATP + L-Tryptophan + tRNA(Trp) <=> AMP + Diphosphate + L-Tryptophanyl-tRNA(Trp) (R03664, EC 6.1.1.2). Catalysed by tryptophanyl-tRNA synthetase: trpS (AYWB_312).
L-Valine => L-Valyl-tRNA(Val). ATP + L-Valine + tRNA(Val) <=> AMP + Diphosphate + L-Valyl-tRNA(Val) (R03665, EC 6.1.1.9). Catalysed by valyl-tRNA synthetase: valS (AYWB_012).
L-Aspartate => L-Aspartyl-tRNA(Asp). tRNA(Asp) + L-Aspartate + ATP <=> L-Aspartyl-tRNA(Asp) + Diphosphate + AMP (R05577, EC 6.1.1.12). Catalysed by aspartyl-tRNA synthetase: aspS (AYWB_593).
L-Glutamate => L-Glutamyl-tRNA(Glu). tRNA(Glu) + L-Glutamate + ATP <=> L-Glutamyl-tRNA(Glu) + Diphosphate + AMP (R05578, EC 6.1.1.17, 6.1.1.24). Catalysed by glutamyl-tRNA synthetase: glnS.
L-Serine => L-Seryl-tRNA(Sec). ATP + L-Serine + tRNA(Sec) <=> AMP + Diphosphate + L-Seryl-tRNA(Sec) (R08218, EC 6.1.1.11). Catalysed by seryl-tRNA synthetase: serS.

Other genes on the map
AYWB_t21: tRNA Asn [K14220]
AYWB_t17: tRNA Asp [K14221]
AYWB_t26: tRNA Cys [K14222]
AYWB_t29: tRNA Gln [K14223]
AYWB_t04: tRNA Glu [K14224]
AYWB_t30: tRNA His [K14226]
AYWB_t18: tRNA Phe [K14231]
AYWB_t06: tRNA Pro [K14232]
AYWB_t27: tRNA Trp [K14235]
AYWB_t24: tRNA Tyr [K14236]

Compounds on the reference map, across all species
L-Glutamate; Glycine; L-Alanine; L-Lysine; L-Aspartate; L-Arginine; L-Glutamine; L-Serine; L-Methionine; L-Tryptophan; L-Phenylalanine; L-Tyrosine; L-Cysteine; Tetrahydrofolate; L-Leucine; L-Histidine; L-Proline; L-Asparagine; L-Valine; L-Threonine; 10-Formyltetrahydrofolate; L-Isoleucine; L-Alanyl-tRNA; O-Phospho-L-serine; L-Lysyl-tRNA; L-Leucyl-tRNA; L-Arginyl-tRNA(Arg); Glutaminyl-tRNA; Glycyl-tRNA(Gly); L-Methionyl-tRNA; L-Seryl-tRNA(Ser); L-Valyl-tRNA(Val); L-Prolyl-tRNA(Pro); L-Tyrosyl-tRNA(Tyr); L-Aspartyl-tRNA(Asp); L-Glutamyl-tRNA(Glu); L-Histidyl-tRNA(His); L-Threonyl-tRNA(Thr); L-Cysteinyl-tRNA(Cys); L-Isoleucyl-tRNA(Ile); N-Formylmethionyl-tRNA; L-Asparaginyl-tRNA(Asn); L-Phenylalanyl-tRNA(Phe); L-Tryptophanyl-tRNA(Trp); L-Glutamyl-tRNA(Gln); L-Aspartyl-tRNA(Asn); L-Seryl-tRNA(Sec); L-Selenocysteinyl-tRNA(Sec); L-Pyrrolysine; O-Phosphoseryl-tRNA(Sec); O-Phosphoseryl-tRNA(Cys); L-Pyrrolysyl-tRNA(Pyl)
